Type VIII secretion system in Noviherbaspirillum UKPF54

Genome GCF_007874125.1 (Betaproteobacteria); 2 of 4 orthologous groups present.

- CsgE, Type VIII secretion (curli biogenesis) periplasmic component CsgE (COG6060): FAY22_RS00165 (WP_146328356.1, 137 aa)
- CsgF, Type VIII secretion (curli biogenesis) assembly factor CsgF (COG6061): FAY22_RS00170 (WP_146328357.1, 147 aa)
Not found in this genome: CsgA (COG6058), CsgC (COG6059)
